GDP-alpha-D-mannose biosynthesis in Ogataea arabinofermentans

Class: Nucleotide-sugar biosynthesis. Proteins placed by automatic annotation (unreviewed entries).

Sub-pathway: alpha-D-mannose 1-phosphate from D-fructose 6-phosphate
Step 1 of 2: mannose-6-phosphate isomerase (EC 5.3.1.8). Genes: CANARDRAFT_215449 (A0A1E4T7H4)
  D-mannose 6-phosphate = D-fructose 6-phosphate [RHEA:12356]
Step 2 of 2: phosphomannomutase (EC 5.4.2.8). Genes: CANARDRAFT_20520 (A0A1E4T7P4)
  alpha-D-mannose 1-phosphate = D-mannose 6-phosphate [RHEA:11140]

Sub-pathway: GDP-alpha-D-mannose from alpha-D-mannose 1-phosphate (GTP route)
Step 1 of 1: mannose-1-phosphate guanylyltransferase (EC 2.7.7.13). Genes: CANARDRAFT_212652 (A0A1E4T1J6)
  alpha-D-mannose 1-phosphate + GTP + H(+) = GDP-alpha-D-mannose + diphosphate [RHEA:15229]
